L-cysteine biosynthesis in Providencia burhodogranariea DSM 19968

Class: Amino-acid biosynthesis. Proteins placed by automatic annotation (unreviewed entries).

Sub-pathway: L-cysteine from L-serine
Step 1 of 2: serine O-acetyltransferase (EC 2.3.1.30). Genes: cysE (OOA_18099, K8W2T3)
  L-serine + acetyl-CoA = O-acetyl-L-serine + CoA [RHEA:24560]
Step 2 of 2: cysteine synthase (EC 2.5.1.47). Genes: cysM (OOA_02882, K8WUM9), OOA_02902 (K8X3Q8)
  O-acetyl-L-serine + hydrogen sulfide = L-cysteine + acetate [RHEA:14829]
